Lipid IV(A) biosynthesis in Candidatus Thermokryptus mobilis

Class: Glycolipid biosynthesis. Proteins placed by automatic annotation (unreviewed entries).

Sub-pathway: lipid IV(A) from (3R)-3-hydroxytetradecanoyl-[acyl-carrier-protein] and UDP-N-acetyl-alpha-D-glucosamine
Step 1 of 6: acyl-[acyl-carrier-protein]--UDP-N-acetylglucosamine O-acyltransferase (EC 2.3.1.129). Genes: lpxA (JGI1_02011, A0A0S4NDF4)
  a (3R)-hydroxyacyl-[ACP] + UDP-N-acetyl-alpha-D-glucosamine = a UDP-3-O-[(3R)-3-hydroxyacyl]-N-acetyl-alpha-D-glucosamine + holo-[ACP] [RHEA:67812]
Step 2 of 6: UDP-3-O-acyl-N-acetylglucosamine deacetylase (EC 3.5.1.108); 3-hydroxyacyl-[acyl-carrier-protein] dehydratase (EC 4.2.1.59). Genes: fabZ (JGI1_02010, A0A0S4NCM3)
  a UDP-3-O-[(3R)-3-hydroxyacyl]-N-acetyl-alpha-D-glucosamine + H2O = a UDP-3-O-[(3R)-3-hydroxyacyl]-alpha-D-glucosamine + acetate [RHEA:67816]
  a (3R)-hydroxyacyl-[ACP] = a (2E)-enoyl-[ACP] + H2O [RHEA:13097]
Step 6 of 6: tetraacyldisaccharide 4'-kinase (EC 2.7.1.130). Genes: lpxK (JGI1_00744, A0A0S4MZP5)
  a lipid A disaccharide + ATP = a lipid IVA + ADP + H(+) [RHEA:67840]
